UDP-N-acetyl-alpha-D-glucosamine biosynthesis in Paenibacillus rhizovicinus

Class: Nucleotide-sugar biosynthesis. Proteins placed by automatic annotation (unreviewed entries).

Sub-pathway: UDP-N-acetyl-alpha-D-glucosamine from N-acetyl-alpha-D-glucosamine 1-phosphate
Step 1 of 1: UDP-N-acetylglucosamine diphosphorylase (EC 2.7.7.23); glucosamine-1-phosphate N-acetyltransferase (EC 2.3.1.157). Genes: glmU (GZH47_16010, A0A6C0P1B7)
  N-acetyl-alpha-D-glucosamine 1-phosphate + UTP + H(+) = UDP-N-acetyl-alpha-D-glucosamine + diphosphate [RHEA:13509]
  alpha-D-glucosamine 1-phosphate + acetyl-CoA = N-acetyl-alpha-D-glucosamine 1-phosphate + CoA + H(+) [RHEA:13725]
